Organism: Psychrobacter phenylpyruvicus. Proteins placed by automatic annotation (unreviewed entries).

Sub-pathway: D-glyceraldehyde 3-phosphate and glycerone phosphate from D-glucose
Step 2 of 4: glucose-6-phosphate isomerase (EC 5.3.1.9). Genes: pgi (NCTC10526_02142, A0A379LMU7)
  alpha-D-glucose 6-phosphate = beta-D-fructose 6-phosphate [RHEA:11816]

Sub-pathway: D-glyceraldehyde 3-phosphate from glycerone phosphate
Step 1 of 1: triose-phosphate isomerase (EC 5.3.1.1). Genes: tpiA (NCTC10526_02292, A0A379LP67)
  D-glyceraldehyde 3-phosphate = dihydroxyacetone phosphate [RHEA:18585]

Sub-pathway: pyruvate from D-glyceraldehyde 3-phosphate
Step 2 of 5: phosphoglycerate kinase (EC 2.7.2.3). Genes: pgk (NCTC10526_01315, A0A379LK21)
  (2R)-3-phosphoglycerate + ATP = (2R)-3-phospho-glyceroyl phosphate + ADP [RHEA:14801]
Step 3 of 5: phosphoglycerate mutase (2,3-diphosphoglycerate-dependent) (EC 5.4.2.11); phosphoglycerate mutase (2,3-diphosphoglycerate-independent) (EC 5.4.2.12). Genes: gpmI (NCTC10526_01320, A0A379LMH9)
  (2R)-2-phosphoglycerate = (2R)-3-phosphoglycerate [RHEA:15901]
Step 4 of 5: phosphopyruvate hydratase (EC 4.2.1.11). Genes: eno (NCTC10526_00670, A0A379LKD5)
  (2R)-2-phosphoglycerate = phosphoenolpyruvate + H2O [RHEA:10164]

Not placed at a step:
Other members. Genes: fda (NCTC10526_02622, A0A379LNW3)

Pathway: glycolysis (carbohydrate degradation) in Psychrobacter phenylpyruvicus.
